A KEGG organism pathway
Organism: Neisseria mucosa FDAARGOS_260 (Prokaryotes > Bacteria > Betaproteobacteria > Neisseria)
Projected from a reference pathway through KEGG orthologs, so not all of it need apply to this organism.

[Reaction sequence 1]
Step 1: Acetyl-CoA <=> Acetyl phosphate. Acetyl-CoA + Orthophosphate <=> CoA + Acetyl phosphate (R00230, EC 2.3.1.8). Catalysed by phosphate acetyltransferase: A6J88_13340.
Step 2: Acetyl phosphate <=> Acetate. ATP + Acetate <=> ADP + Acetyl phosphate (R00315, EC 2.7.2.1). Catalysed by acetate kinase: A6J88_05125, A6J88_07135.

[Further reactions]
* L-Glutamate => 2-Oxoglutarate. L-Glutamate + NAD+ + H2O <=> 2-Oxoglutarate + Ammonia + NADH + H+ (R00243, EC 1.4.1.2). Catalysed by glutamate dehydrogenase: A6J88_13595.
* Taurine => 5-L-Glutamyl-taurine. (5-L-Glutamyl)-peptide + Taurine <=> Peptide + 5-L-Glutamyl-taurine (R01687, EC 2.3.2.2). Catalysed by gamma-glutamyltranspeptidase / glutathione hydrolase: ggt (A6J88_03200).

Name of this pathway: Taurine and hypotaurine metabolism - Neisseria mucosa FDAARGOS_260
KEGG pathway nsi00430
Class: Metabolism > Metabolism of other amino acids

[Modules complete in this genome]
* Phosphate acetyltransferase-acetate kinase pathway, acetyl-CoA => acetate (M00579)
